Organism: Rattus norvegicus (translated from human by orthology)

Regulation collected from pathway and interaction resources:
1. Akt1 (RAC-alpha serine/threonine-protein kinase) activates [this gene product] [IntAct, PhosphoSite, SIGNOR, dbPTM, iPTMnet; PMID 20059950]
2. Myc (Myc proto-oncogene protein) activates [this gene product] [SPIKE; PMID 17093053]
3. Egr1 regulates transcription of [this gene product] [ENCODE-proximal, JASPAR, PAZAR, ReMap, DoRothEA confidence B; PMID 20690147]
4. Binding partners, no direction known: Atf7ip [HPRD, SPIKE; PMID 15231748]; Pabpc1 [ELM, LMPID; PMID 16554297]

Target: Ttc3
Identifier: D3ZSP7
Protein name: E3 ubiquitin-protein ligase TTC3